Organism: Saccharothrix espanaensis DSM 44229, genome GCF_000328705.1 (Actinomycetota); 7 of 11 orthologous groups of one pathway present.

- ThiC, 4-amino-2-methyl-5-hydroxymethylpyrimidine (HMP) synthase ThiC (COG0422; EC 4.1.99.17): BN6_RS02275 (WP_015097906.1, 549 aa)
- ThiD, Hydroxymethylpyrimidine/phosphomethylpyrimidine kinase (COG0351; EC 2.7.1.49;EC 2.7.4.7): BN6_RS02270 (WP_015097905.1, 271 aa)
- ThiS, Sulfur carrier protein ThiS (COG2104): BN6_RS02245 (WP_015097899.1, 66 aa)
- ThiE, Thiamine monophosphate synthase (COG0352; EC 2.5.1.3): BN6_RS02235 (WP_015097897.1, 219 aa)
- ThiG, Thiazole synthase ThiGH, ThiG subunit (COG2022; EC 2.8.1.10): BN6_RS02250 (WP_015097900.1, 252 aa)
- ThiH, 2-iminoacetate synthase ThiH (COG1060; EC 4.1.99.19): BN6_RS37500 (WP_015105087.1, 839 aa)
- ThiL, Thiamine monophosphate kinase (COG0611; EC 2.7.4.16): BN6_RS34610 (WP_015104518.1, 321 aa)
Not found in this genome: ThiI (COG0301), ThiM (COG2145), ThiN (COG1564), ThiR (COG1992)

Pathway or system: Thiamine biosynthesis.
